Pathway: Toll-like receptor signaling pathway - Labeo rohita (rohu)
KEGG pathway lroh04620
Organism: Labeo rohita (rohu) (Eukaryotes > Animals > Fishes > Cypriniformes)
The steps and any description are KEGG's general ones. This genome's genes are matched to them by orthology.
Class: Organismal Systems > Immune system

Specific families of pattern recognition receptors are responsible for detecting microbial pathogens and generating innate immune responses. Toll-like receptors (TLRs) are membrane-bound receptors identified as homologs of Toll in Drosophila. Mammalian TLRs are expressed on innate immune cells, such as macrophages and dendritic cells, and respond to the membrane components of Gram-positive or Gram-negative bacteria. Pathogen recognition by TLRs provokes rapid activation of innate immunity by inducing production of proinflammatory cytokines and upregulation of costimulatory molecules. TLR signaling pathways are separated into two groups: a MyD88-dependent pathway that leads to the production of proinflammatory cytokines with quick activation of NF-{kappa}B and MAPK, and a MyD88-independent pathway associated with the induction of IFN-beta and IFN-inducible genes, and maturation of dendritic cells with slow activation of NF-{kappa}B and MAPK.

## Interactions and regulation (reference wiring, genes placed by orthology)
- Key: -> activation, -| inhibition, => induced expression, =| repressed expression, --- binding, -+- dissociation, ..> indirect effect, -/- lost interaction, ... state change.
- tlr1 --- tlr2/tlr18
- tlr2/tlr18 -> rac1b group (rac1b, rac1a, 127158366 [RAC1], 127164254 [RAC1], 127168243 [RAC1], 127178200 [RAC1]); the complex of myd88 + tollip + tirap
- rac1b group -> pik3cd group (pik3cd, pik3ca, pik3cb, pik3r1, pik3r3b, pik3r2, zgc:158659)
- pik3cd group -> akt3b group (akt3b, akt2l, akt3a, akt1, akt2, 127151836 [AKT]) (indirect effect)
- akt3b group -> nfkb1/rela (indirect effect)
- nfkb1/rela => tnfa; il1b; il6; zmp:0000001127 group (zmp:0000001127, il12a, il12ba, il12b2); cxcl8a/cxcl19/cxcl8b.3
- 127182491 [LY96] --- tlr4bb group (tlr4bb, 127175171 [TLR4], 127175172 [TLR4], 127175174 [TLR4], 127175175 [TLR4])
- tlr4bb group -> myd88
- myd88 -> the complex of irak1 + irak4; fadd
- fadd -> casp22 group (casp22, casp8, casp8l1, casp20, casp10, 127165930 [CASP8])
- the complex of irak1 + irak4 -> traf6
- traf6 -> map3k7; irf5
- map3k7 -> ikbkb; map2k6; map2k4a/map2k4b/map2k7 (phosphorylation)
- ikbkb phosphorylates nfkbiab/nfkbiaa
- nfkbiab/nfkbiaa -| nfkb1/rela
- map2k4a/map2k4b/map2k7 phosphorylates mapk9 group (mapk9, mapk10, mapk8b, mapk8a)
- mapk9 group phosphorylates fosaa group (fosaa, fosab, june, jun, si:ch211-153j24.3)
- fosaa group => tnfa; il1b; il6; zmp:0000001127 group; cxcl8a/cxcl19/cxcl8b.3
- map2k6 phosphorylates mapk12b group (mapk12b, mapk11, mapk13, mapk14a, mapk14b, mapk12a, zgc:171775)
- mapk12b group -> fosaa group
- irf5 => tnfa; il1b; il6; zmp:0000001127 group; cxcl8a/cxcl19/cxcl8b.3; ifnphi1 group (ifnphi1, 127157613 [IFNA], 127157629 [IFNA], 127157650 [IFNA])
- 127163822 [TLR6] --- tlr2/tlr18
- the complex of myd88 + tirap -> traf6
- tab1 --- tab2; map3k7
- the complex of ikbkb + chuk + ikbkg -> nfkb1
- 127151852 [TLR5]/127151853 [TLR5] -> myd88
- ripk1l -| traf6
- map3k8 -| nfkb1
- map3k8 phosphorylates map2k1/map2k2b/map2k2a
- map2k1/map2k2b/map2k2a phosphorylates mapk3/mapk1
- mapk3/mapk1 -> fosaa group
- tlr9 -> myd88
- myd88 -> irak1
- tlr3 -> ticam1
- ticam1 -> traf3; the complex of traf6 + ripk1l
- the complex of traf6 + ripk1l -> map3k7
- traf3 -> the complex of tbk1 + ikbke
- the complex of tbk1 + ikbke -> irf7; irf3 (phosphorylation)
- irf7 => ifnphi1 group
- irf3 => cd40; cxcl11.1 group (cxcl11.1, 127165879 [CXCL11], 127165881 [CXCL11], 127165882 [CXCL11], 127165883 [CXCL11], 127165884 [CXCL11]); cxcl-c13b
- tlr7/tlr8b/127171006 [TLR8] --- myd88
- irak4 --- traf6
- irak4 -> irak1 (phosphorylation)
- irak1 -> irf7 (phosphorylation)
- traf6 -> irf7 (phosphorylation)
- chuk phosphorylates irf7
- ifnphi1 group -> crfb2
- crfb2 -> jak1/127180583 [JAK1]; tyk2
- tyk2 -> the complex of irf9 + stat2 + stat1a/stat1b/127170859 [STAT1]
- the complex of irf9 + stat2 + stat1a/stat1b/127170859 [STAT1] => cxcl11.1 group
- jak1/127180583 [JAK1] -> the complex of irf9 + stat2 + stat1a/stat1b/127170859 [STAT1]
- stat1a/stat1b/127170859 [STAT1] => cxcl-c13b

## Genes
- pik3cd (127154480): phosphatidylinositol 4,5-bisphosphate 3-kinase catalytic subunit delta isoform [K00922; EC 2.7.1.153]
- zgc:158659 (127162255): phosphatidylinositol 4,5-bisphosphate 3-kinase catalytic subunit alpha isoform [K00922; EC 2.7.1.153]
- pik3ca (127172737): phosphatidylinositol 4,5-bisphosphate 3-kinase catalytic subunit alpha isoform [K00922; EC 2.7.1.153]
- pik3cb (127177108): LOW QUALITY PROTEIN: phosphatidylinositol 4,5-bisphosphate 3-kinase catalytic subunit beta isoform [K00922; EC 2.7.1.153]
- ctsk (127178601): cathepsin K [K01371; EC 3.4.22.38]
- fadd (127168898): FAS-associated death domain protein [K02373]
- nfkb1 (127175896): nuclear factor NF-kappa-B p105 subunit isoform X1 [K02580]
- pik3r1 (127164849): LOW QUALITY PROTEIN: phosphatidylinositol 3-kinase regulatory subunit alpha [K02649]
- pik3r3b (127166520): phosphoinositide-3-kinase, regulatory subunit 3b (gamma) isoform X1 [K02649]
- pik3r2 (127176088): phosphatidylinositol 3-kinase regulatory subunit beta [K02649]
- ripk1l (127173188): receptor-interacting serine/threonine-protein kinase 1 [K02861; EC 2.7.11.1]
- tnfa (127181878): tumor necrosis factor a (TNF superfamily, member 2) [K03156]
- cd40 (127154721): tumor necrosis factor receptor superfamily member 5 [K03160]
- traf3 (127180150): TNF receptor-associated factor 3 [K03174]
- traf6 (127168474): TNF receptor-associated factor 6 [K03175; EC 2.3.2.27]
- map2k1 (127180735): LOW QUALITY PROTEIN: dual specificity mitogen-activated protein kinase kinase 1 [K04368; EC 2.7.12.2]
- map2k2b (127153291): dual specificity mitogen-activated protein kinase kinase 2b [K04369; EC 2.7.12.2]
- map2k2a (127153476): dual specificity mitogen-activated protein kinase kinase 2a [K04369; EC 2.7.12.2]
- mapk3 (127162808): mitogen-activated protein kinase 3 [K04371; EC 2.7.11.24]
- mapk1 (127164820): mitogen-activated protein kinase 1 [K04371; EC 2.7.11.24]
- fosaa (127179306): protein c-Fos [K04379]
- fosab (127183261): v-fos FBJ murine osteosarcoma viral oncogene homolog Ab [K04379]
- si:ch211-153j24.3 (127183262): LOW QUALITY PROTEIN: protein c-Fos [K04379]
- 127158366: ras-related C3 botulinum toxin substrate 1 [K04392]
- rac1b (127162984): ras-related C3 botulinum toxin substrate 1b [K04392]
- 127164254: ras-related C3 botulinum toxin substrate 1 [K04392]
- 127168243: ras-related C3 botulinum toxin substrate 1-like [K04392]
- rac1a (127174083): ras-related C3 botulinum toxin substrate 1 [K04392]
- 127178200: ras-related C3 botulinum toxin substrate 1-like [K04392]
- casp22 (127165133): LOW QUALITY PROTEIN: caspase-22 [K04398; EC 3.4.22.61]
- 127165930: caspase-8 [K04398; EC 3.4.22.61]
- casp8 (127166990): caspase-8 [K04398; EC 3.4.22.61]
- casp8l1 (127166991): caspase 8, apoptosis-related cysteine peptidase, like 1 [K04398; EC 3.4.22.61]
- casp20 (127167455): caspase 8 [K04398; EC 3.4.22.61]
- casp10 (127171182): caspase-8 isoform X1 [K04398; EC 3.4.22.61]
- tab1 (127167459): TGF-beta-activated kinase 1 and MAP3K7-binding protein 1 [K04403]
- tab2 (127162147): TGF-beta-activated kinase 1 and MAP3K7-binding protein 2 isoform X1 [K04404]
- map3k8 (127174075): mitogen-activated protein kinase kinase kinase 8 [K04415; EC 2.7.11.25]
- map3k7 (127182744): LOW QUALITY PROTEIN: mitogen-activated protein kinase kinase kinase 7 [K04427; EC 2.7.11.25]
- map2k4a (127162692): dual specificity mitogen-activated protein kinase kinase 4a isoform X1 [K04430; EC 2.7.12.2]
- map2k4b (127173925): dual specificity mitogen-activated protein kinase kinase 4b isoform X1 [K04430; EC 2.7.12.2]
- map2k7 (127164041): dual specificity mitogen-activated protein kinase kinase 7 isoform X1 [K04431; EC 2.7.12.2]
- map2k6 (127174013): dual specificity mitogen-activated protein kinase kinase 6 isoform X1 [K04433; EC 2.7.12.2]
- mapk9 (127152220): mitogen-activated protein kinase 9 [K04440; EC 2.7.11.24]
- mapk10 (127152675): mitogen-activated protein kinase 10 isoform X1 [K04440; EC 2.7.11.24]
- mapk8b (127173973): mitogen-activated protein kinase 8 isoform X1 [K04440; EC 2.7.11.24]
- mapk8a (127174909): mitogen-activated protein kinase 8 isoform X1 [K04440; EC 2.7.11.24]
- zgc:171775 (127154860): STKc_p38 domain-containing protein [K04441; EC 2.7.11.24]
- mapk12b (127160702): mitogen-activated protein kinase 12b [K04441; EC 2.7.11.24]
- mapk11 (127160703): mitogen-activated protein kinase 11 [K04441; EC 2.7.11.24]
- mapk13 (127169462): mitogen-activated protein kinase 13 [K04441; EC 2.7.11.24]
- mapk14a (127169667): mitogen-activated protein kinase 14A isoform X1 [K04441; EC 2.7.11.24]
- mapk14b (127173065): LOW QUALITY PROTEIN: mitogen-activated protein kinase 14B [K04441; EC 2.7.11.24]
- mapk12a (127180572): mitogen-activated protein kinase 12 [K04441; EC 2.7.11.24]
- june (127165315): junE proto-oncogene, AP-1 transcription factor subunit [K04448]
- jun (127183046): transcription factor AP-1 [K04448]
- 127151836: RAC-alpha serine/threonine-protein kinase-like [K04456; EC 2.7.11.1]
- akt3b (127168081): RAC-gamma serine/threonine-protein kinase [K04456; EC 2.7.11.1]
- akt2l (127171830): v-akt murine thymoma viral oncogene homolog 2, like [K04456; EC 2.7.11.1]
- akt3a (127174741): RAC-gamma serine/threonine-protein kinase [K04456; EC 2.7.11.1]
- akt1 (127179883): RAC-alpha serine/threonine-protein kinase [K04456; EC 2.7.11.1]
- akt2 (127180526): RAC-beta serine/threonine-protein kinase [K04456; EC 2.7.11.1]
- chuk (127175327): inhibitor of nuclear factor kappa-B kinase subunit alpha [K04467; EC 2.7.11.10]
- il1b (127172414): interleukin-1 beta isoform X1 [K04519]
- irf9 (127174269): interferon regulatory factor 9 [K04693]
- myd88 (127156015): myeloid differentiation primary response protein MyD88 [K04729]
- irak1 (127169561): interleukin-1 receptor-associated kinase 1 [K04730; EC 2.7.11.1]
- irak4 (127156541): interleukin-1 receptor-associated kinase 4 [K04733; EC 2.7.11.1]
- nfkbiab (127179514): nuclear factor of kappa light polypeptide gene enhancer in B-cells inhibitor, alpha b [K04734]
- nfkbiaa (127183187): nuclear factor of kappa light polypeptide gene enhancer in B-cells inhibitor, alpha a [K04734]
- rela (127167944): transcription factor p65 [K04735]
- crfb2 (127170780): interferon receptor 2 [K05131]
- tlr1 (127175828): toll-like receptor 1 [K05398]
- bpifcl (127161918): lipopolysaccharide-binding protein [K05399]
- 127182491: lymphocyte antigen 96 [K05400]
- tlr3 (127165319): toll-like receptor 3 isoform X1 [K05401]
- tollip (127168117): toll-interacting protein [K05402]
- tirap (127180597): toll-interleukin 1 receptor (TIR) domain-containing adaptor protein [K05403]
- tlr7 (127170549): toll-like receptor 7 [K05404]
- il6 (127182390): interleukin-6 [K05405]
- zmp:0000001127 (127152832): uncharacterized protein zmp:0000001127 isoform X1 [K05406]
- il12a (127177348): interleukin-12 subunit alpha [K05406]
- tbk1 (127164084): serine/threonine-protein kinase TBK1 [K05410; EC 2.7.11.10]
- irf3 (127173842): interferon regulatory factor 3 [K05411]
- 127157613: interferon alpha-13-like [K05414]
- 127157629: interferon alpha-13-like isoform X1 [K05414]
- 127157650: interferon alpha-13-like [K05414]
- ifnphi1 (127163118): LOW QUALITY PROTEIN: interferon phi 1 [K05414]
- cxcl-c13b (127175407): uncharacterized protein LOC127175407 [K05416]
- il12ba (127176354): interleukin 12Ba [K05425]
- il12b2 (127181172): interleukin 12B [K05425]
- ticam1 (127153687): toll-like receptor adapter molecule 1 [K05842]
- ikbkb (127169911): inhibitor of nuclear factor kappa-B kinase subunit beta [K07209; EC 2.7.11.10]
- ikbkg (127155107): NF-kappa-B essential modulator isoform X1 [K07210]
- ikbke (127173385): inhibitor of nuclear factor kappa-B kinase subunit epsilon [K07211; EC 2.7.11.10]
- irf5 (127163902): interferon regulatory factor 5 [K09446]
- irf7 (127156255): interferon regulatory factor 7 [K09447]
- cxcl8a (127167436): interleukin-8 [K10030]
- cxcl19 (127168086): C-X-C motif chemokine 19 [K10030]
- cxcl8b.3 (127168087): interleukin-8b.3 [K10030]
- tlr2 (127151788): toll-like receptor 2 [K10159]
- tlr18 (127178597): toll-like receptor 18 [K10159]
- tlr4bb (127175170): toll-like receptor 4b, duplicate b [K10160]
- 127175171: toll-like receptor 4 [K10160]
- 127175172: toll-like receptor 4 isoform X1 [K10160]
- 127175174: toll-like receptor 4 [K10160]
- 127175175: toll-like receptor 4 [K10160]
- tlr9 (127170017): toll-like receptor 9 [K10161]
- 127151852: toll-like receptor 5 [K10168]
- 127151853: LOW QUALITY PROTEIN: toll-like receptor 5 [K10168]
- 127163822: toll-like receptor 1 [K10169]
- 127171006: toll-like receptor 8 [K10170]
- tlr8b (127172049): toll-like receptor 8b [K10170]
- jak1 (127166357): tyrosine-protein kinase JAK1 [K11217; EC 2.7.10.2]
- 127180583: tyrosine-protein kinase JAK1-like [K11217; EC 2.7.10.2]
- tyk2 (127160574): non-receptor tyrosine-protein kinase TYK2 [K11219; EC 2.7.10.2]
- stat1a (127153806): signal transducer and activator of transcription 1a [K11220]
- stat1b (127170576): signal transducer and activator of transcription 1b [K11220]
- 127170859: signal transducer and activator of transcription 1-like [K11220]
- stat2 (127166603): signal transducer and activator of transcription 2 [K11221]
- 127165879: C-X-C motif chemokine 11-6-like [K12672]
- 127165881: C-X-C motif chemokine 11-6-like [K12672]
- 127165882: C-X-C motif chemokine 11-6-like [K12672]
- 127165883: C-X-C motif chemokine 11-6-like [K12672]
- 127165884: C-X-C motif chemokine 11-6-like isoform X1 [K12672]
- cxcl11.1 (127165886): C-X-C motif chemokine 11-1 [K12672]
